African trypanosomiasis - Cebus imitator (Panamanian white-faced capuchin)
KEGG pathway cimi05143
Organism: Cebus imitator (Panamanian white-faced capuchin) (Eukaryotes > Animals > Mammals > Primates)
The steps and any description are KEGG's general ones. This genome's genes are matched to them by orthology.
Class: Human Diseases > Infectious disease: parasitic

Trypanosoma brucei, the parasite responsible for African trypanosomiasis (sleeping sickness), are spread by the tsetse fly in sub-Saharan Africa. The parasites are able to pass through the blood-brain barrier and cause neurological damage by inducing cytokines like TNF alpha, IFN gamma, and IL1. These cytokines and other metabolites such as nitric oxide and somnogenic prostaglandin D2 disturb circadian rhythms in patients with African trypanosomiasis.

Interactions and regulation (reference wiring, genes placed by orthology):
Key: -> activation, -| inhibition, => induced expression, =| repressed expression, --- binding, -+- dissociation, ..> indirect effect, -/- lost interaction, ... state change.
TNF => VCAM1; SELE; ICAM1
FASLG/108305379 [TNFSF6] -> FAS (binding/association)
108315287 [TLR9] -> MYD88
THOP1 -| KNG1
IFNG => ICAM1; IDO1/IDO2
F2RL1 -> GNAQ
GNAQ -> PLCB1 group (PLCB1, PLCB4, PLCB2, PLCB3) (indirect effect)
PLCB1 group -> PRKCA/PRKCB/PRKCG (indirect effect) via Calcium cation

Genes:
IDO1 (108310239): indoleamine 2,3-dioxygenase 1 [K00463; EC 1.13.11.52]
IDO2 (108310249): indoleamine 2,3-dioxygenase 2 isoform X1 [K00463; EC 1.13.11.52]
THOP1 (108288502): thimet oligopeptidase isoform X1 [K01392; EC 3.4.24.15]
PRKCA (108281637): protein kinase C alpha type [K02677; EC 2.7.11.13]
TNF (108299857): tumor necrosis factor [K03156]
KNG1 (108311051): kininogen-1 [K03898]
F2RL1 (108303736): coagulation factor II (thrombin) receptor-like 1 [K04234]
108305379: tumor necrosis factor ligand superfamily member 6-like [K04389]
FASLG (108305380): tumor necrosis factor ligand superfamily member 6 [K04389]
FAS (108290337): tumor necrosis factor receptor superfamily member 6 [K04390]
IL1B (108318634): interleukin-1 beta [K04519]
GNAQ (108314366): guanine nucleotide-binding protein G(q) subunit alpha [K04634]
IFNG (108291791): interferon gamma [K04687]
MYD88 (108289112): myeloid differentiation primary response protein MyD88 [K04729]
IL6 (108303199): interleukin-6 isoform X1 [K05405]
IL12A (108284144): interleukin-12 subunit alpha [K05406]
IL12B (108285116): interleukin-12 subunit beta [K05425]
IL10 (108302085): interleukin-10 [K05443]
IL18 (108300504): interleukin-18 [K05482]
PLCB1 (108300913): 1-phosphatidylinositol 4,5-bisphosphate phosphodiesterase beta-1 isoform X1 [K05858; EC 3.1.4.11]
PLCB4 (108300966): 1-phosphatidylinositol 4,5-bisphosphate phosphodiesterase beta-4 isoform X2 [K05858; EC 3.1.4.11]
PLCB2 (108306142): 1-phosphatidylinositol 4,5-bisphosphate phosphodiesterase beta-2 isoform X1 [K05858; EC 3.1.4.11]
PLCB3 (108310295): 1-phosphatidylinositol 4,5-bisphosphate phosphodiesterase beta-3 isoform X1 [K05858; EC 3.1.4.11]
LAMA4 (108289721): laminin subunit alpha-4 isoform X1 [K06241]
ICAM1 (108283590): intercellular adhesion molecule 1 [K06490]
SELE (108308342): E-selectin [K06494]
VCAM1 (108317274): vascular cell adhesion protein 1 isoform X1 [K06527]
APOA1 (108300558): apolipoprotein A-I [K08757]
108315287: toll-like receptor 9 [K10161]
NPPA (108286484): natriuretic peptides A [K12334]
108299244: hemoglobin subunit alpha [K13822]
HBB (108288377): hemoglobin subunit beta [K13823]
108288378: hemoglobin subunit beta [K13823]
PRKCB (108308532): protein kinase C beta type isoform X1 [K19662; EC 2.7.11.13]
PRKCG (108282129): protein kinase C gamma type [K19663; EC 2.7.11.13]
